MapMan bin: Protein biosynthesis > ribosome biogenesis > large ribosomal subunit (LSU) > LSU proteome > component RPL34
Species: Trifolium pratense
Database: MapMan bin assignment (PLAZA 5.0)
Identifier: 17.1.2.1.34
Parent bin: Protein biosynthesis > ribosome biogenesis > large ribosomal subunit (LSU) > LSU proteome

Genes assigned to this bin (4):
- TPR.G22207
- TPR.G28034
- TPR.G39259
- TPR.G8669
